Pyruvate fermentation to lactate in Chelonia mydas

Class: Fermentation. Proteins placed by automatic annotation (unreviewed entries).

Sub-pathway: (S)-lactate from pyruvate
Step 1 of 1: L-lactate dehydrogenase (EC 1.1.1.27). Genes: UY3_18507 (M7AJ90), UY3_17926 (M7AKR7)
  (S)-lactate + NAD(+) = pyruvate + NADH + H(+) [RHEA:23444]
